phytol salvage pathway

Organism: Hordeum vulgare subsp. vulgare
Source: BarleyCyc enzyme list, placed on PMN pathways by enzyme name (computationally predicted pathway/genome database)

Reactions in order:
1. phytol + CTP => H+ + phytyl monophosphate + CDP (EC 2.7.1.182; RXN-7683)
   enzyme: phytol kinase, encoded by HORVU.MOREX.r3.2HG0211900
2. phytyl monophosphate + a nucleoside triphosphate => phytyl diphosphate + a nucleoside diphosphate (EC 2.7.4; RXN-7763)
   no enzyme is linked to this step in the database

Genes (1): HORVU.MOREX.r3.2HG0211900

Identifier: PWY-5107
Synonyms: phytyl-PP biosynthesis (from phytol); phytyl-diphosphate biosynthesis (from phytol)
Pathway class: Diterpenoid Biosynthesis
Linked pathways: phytyl diphosphate -> vitamin E biosynthesis (tocopherols) -> phylloquinol biosynthesis; phytol -> chlorophyll a degradation I
Evidence in the reference record: experimental
References: PMID 16306049, 16361393

Summary (from the reference record of this pathway):
General Information: During senescence chlorophyll is degraded by chlorophyllase. This results in the release of large amounts of chlorophyllide and phytol. Although the degradation pathway of chlorophyllide (see chlorophyll a degradation I) has been the subject of a number of studies, the fate of phytol is not so clear. It has been shown that chlorophyll degradation is linked to vitamin E biosynthesis (tocopherols) during senescence, prompting the hypothesis that phytol released from chlorophyll might be channeled into tocopherol synthesis via a salvage pathway. This view was further supported by the phenotype of the Arabidopsis phytol kinase mutant vte5-1. Blocking the first step of phytol salvage, the mutant seed tocopherol levels were reduced to 20% of the wild type[PMID 16361393]. Feeding experiments of Arabidopsis seedlings with radioactive phytol have indeed shown that, besides chlorophyll, free phytol is incorporated into tocopherol and a variety of undefined lipid esters [PMID 16306049]. Moreover, although it is unlikely that large amounts of phytol released from chlorophyll degradation be incorporated into phylloquinone, this compound was nevertheless identified as a product of phytol recycling along with the other lipid esters [PMID 16306049]. Enzymatic steps: Although both enzyme activities required for this pathway (phytol kinase and phytyl-P kinase activities) have been detected in plants, only the enzymes catalyzing the phytol kinase reaction has been isolated: a mutant involved in tocopherol biosynthesis in Arabidopsis (vte5-1) has been shown to be affected in phytyl-P formation. The gene affected by the mutation was subsequently shown to encode a protein with phytol kinase activity when heterologously expressed in E. coli[PMID 16361393].
